Regulon: C.cajan_19884 targets
Species: Cajanus cajan
Database: PlantRegMap
Method: promoter scan with the factor's binding motif, no further support

Genes with the motif in their promoter (459):
C.cajan_36599, C.cajan_23533, C.cajan_40014, C.cajan_16449, C.cajan_37512, C.cajan_13545, C.cajan_43371, C.cajan_15416, C.cajan_18706, C.cajan_29760, C.cajan_40586, C.cajan_21330, C.cajan_34043, C.cajan_24072, C.cajan_04628, C.cajan_01680, C.cajan_21913, C.cajan_13887, C.cajan_14323, C.cajan_12459, C.cajan_31867, C.cajan_15749, C.cajan_01817, C.cajan_10566, C.cajan_11643,
C.cajan_19049, C.cajan_35207, C.cajan_32449, C.cajan_15482, C.cajan_34801, C.cajan_16358, C.cajan_28060, C.cajan_03920, C.cajan_14721, C.cajan_38825, C.cajan_44596, C.cajan_39059, C.cajan_22047, C.cajan_05661, C.cajan_00326, C.cajan_42964, C.cajan_28979, C.cajan_18768, C.cajan_27122, C.cajan_43144, C.cajan_01314, C.cajan_11957, C.cajan_17533, C.cajan_08643, C.cajan_23669,
C.cajan_16824, C.cajan_23877, C.cajan_04438, C.cajan_35442, C.cajan_48167, C.cajan_31512, C.cajan_01305, C.cajan_28387, C.cajan_08153, C.cajan_18143, C.cajan_16456, C.cajan_26511, C.cajan_08297, C.cajan_29415, C.cajan_35914, C.cajan_10421, C.cajan_39354, C.cajan_08626, C.cajan_10020, C.cajan_44631, C.cajan_15277, C.cajan_31452, C.cajan_19246, C.cajan_25787, C.cajan_14640,
C.cajan_17110, C.cajan_18991, C.cajan_41812, C.cajan_19967, C.cajan_27662, C.cajan_09823, C.cajan_22671, C.cajan_24613, C.cajan_03311, C.cajan_23206, C.cajan_39436, C.cajan_17743, C.cajan_06914, C.cajan_24465, C.cajan_28130, C.cajan_08163, C.cajan_23741, C.cajan_07327, C.cajan_15908, C.cajan_43623, C.cajan_11693, C.cajan_35425, C.cajan_14846, C.cajan_16341, C.cajan_01658,
C.cajan_12667, C.cajan_21014, C.cajan_07456, C.cajan_01165, C.cajan_28565, C.cajan_09697, C.cajan_09991, C.cajan_37675, C.cajan_44296, C.cajan_42530, C.cajan_25072, C.cajan_04145, C.cajan_39454, C.cajan_16450, C.cajan_26950, C.cajan_34247, C.cajan_01728, C.cajan_41385, C.cajan_12458, C.cajan_17597, C.cajan_24880, C.cajan_35858, C.cajan_31265, C.cajan_14816, C.cajan_18182,
C.cajan_17955, C.cajan_43532, C.cajan_27407, C.cajan_07473, C.cajan_44241, C.cajan_35492, C.cajan_08691, C.cajan_32143, C.cajan_37169, C.cajan_14475, C.cajan_21034, C.cajan_25492, C.cajan_12298, C.cajan_43195, C.cajan_34222, C.cajan_22784, C.cajan_44491, C.cajan_37334, C.cajan_12461, C.cajan_25985, C.cajan_10475, C.cajan_00563, C.cajan_08658, C.cajan_18612, C.cajan_10872,
C.cajan_44073, C.cajan_42044, C.cajan_39158, C.cajan_41074, C.cajan_37137, C.cajan_03296, C.cajan_41254, C.cajan_21279, C.cajan_44348, C.cajan_47108, C.cajan_25001, C.cajan_23090, C.cajan_43594, C.cajan_28268, C.cajan_33954, C.cajan_08259, C.cajan_18159, C.cajan_44893, C.cajan_27345, C.cajan_09288, C.cajan_03450, C.cajan_27387, C.cajan_44393, C.cajan_13688, C.cajan_30981,
C.cajan_34608, C.cajan_15485, C.cajan_42369, C.cajan_13543, C.cajan_24340, C.cajan_44315, C.cajan_42125, C.cajan_18926, C.cajan_43817, C.cajan_44558, C.cajan_21501, C.cajan_41970, C.cajan_42320, C.cajan_23067, C.cajan_01537, C.cajan_04687, C.cajan_28063, C.cajan_36474, C.cajan_13159, C.cajan_31054, C.cajan_22471, C.cajan_44801, C.cajan_18397, C.cajan_10348, C.cajan_12910,
C.cajan_48383, C.cajan_21437, C.cajan_14554, C.cajan_41991, C.cajan_23085, C.cajan_39125, C.cajan_21503, C.cajan_23103, C.cajan_38011, C.cajan_33689, C.cajan_05189, C.cajan_34947, C.cajan_35730, C.cajan_38820, C.cajan_23795, C.cajan_12465, C.cajan_33929, C.cajan_39904, C.cajan_24446, C.cajan_15754, C.cajan_47476, C.cajan_44990, C.cajan_48290, C.cajan_20487, C.cajan_13665,
C.cajan_13029, C.cajan_20673, C.cajan_37858, C.cajan_09737, C.cajan_21495, C.cajan_02471, C.cajan_41521, C.cajan_46466, C.cajan_16728, C.cajan_43977, C.cajan_03550, C.cajan_17348, C.cajan_38929, C.cajan_29972, C.cajan_44735, C.cajan_02892, C.cajan_19720, C.cajan_08284, C.cajan_16935, C.cajan_44768, C.cajan_44008, C.cajan_30849, C.cajan_16324, C.cajan_17557, C.cajan_03280,
C.cajan_23990, C.cajan_21946, C.cajan_23448, C.cajan_04329, C.cajan_45244, C.cajan_12431, C.cajan_19492, C.cajan_21486, C.cajan_37136, C.cajan_43705, C.cajan_46238, C.cajan_17885, C.cajan_05384, C.cajan_36412, C.cajan_14423, C.cajan_19240, C.cajan_06998, C.cajan_43922, C.cajan_36446, C.cajan_37025, C.cajan_10724, C.cajan_21818, C.cajan_46536, C.cajan_31278, C.cajan_07097,
C.cajan_00060, C.cajan_46565, C.cajan_04798, C.cajan_05546, C.cajan_04982, C.cajan_01634, C.cajan_26599, C.cajan_15493, C.cajan_25798, C.cajan_12471, C.cajan_26831, C.cajan_28368, C.cajan_18240, C.cajan_36748, C.cajan_03273, C.cajan_00738, C.cajan_24771, C.cajan_32616, C.cajan_46448, C.cajan_12999, C.cajan_03284, C.cajan_27873, C.cajan_46400, C.cajan_07181, C.cajan_14492,
C.cajan_30904, C.cajan_25347, C.cajan_05579, C.cajan_13966, C.cajan_17182, C.cajan_27170, C.cajan_27087, C.cajan_14534, C.cajan_11604, C.cajan_17723, C.cajan_41110, C.cajan_34767, C.cajan_22727, C.cajan_10995, C.cajan_20394, C.cajan_05788, C.cajan_22965, C.cajan_44629, C.cajan_19806, C.cajan_00461, C.cajan_03629, C.cajan_20287, C.cajan_40740, C.cajan_10425, C.cajan_29266,
C.cajan_03798, C.cajan_47879, C.cajan_03983, C.cajan_03324, C.cajan_28775, C.cajan_11946, C.cajan_20574, C.cajan_37031, C.cajan_32148, C.cajan_13700, C.cajan_23180, C.cajan_12200, C.cajan_29038, C.cajan_01835, C.cajan_43402, C.cajan_32002, C.cajan_05362, C.cajan_41874, C.cajan_38794, C.cajan_10777, C.cajan_21303, C.cajan_26350, C.cajan_30953, C.cajan_14820, C.cajan_44401,
C.cajan_44155, C.cajan_33631, C.cajan_20347, C.cajan_31571, C.cajan_35494, C.cajan_18611, C.cajan_32991, C.cajan_10821, C.cajan_09655, C.cajan_47903, C.cajan_30976, C.cajan_42094, C.cajan_32141, C.cajan_06662, C.cajan_41697, C.cajan_28306, C.cajan_41715, C.cajan_04532, C.cajan_40449, C.cajan_09790, C.cajan_28583, C.cajan_32954, C.cajan_21510, C.cajan_33740, C.cajan_13506,
C.cajan_05606, C.cajan_37324, C.cajan_17015, C.cajan_47152, C.cajan_44340, C.cajan_45723, C.cajan_31926, C.cajan_46237, C.cajan_22657, C.cajan_25801, C.cajan_14611, C.cajan_26485, C.cajan_30168, C.cajan_17618, C.cajan_21189, C.cajan_00843, C.cajan_14312, C.cajan_21883, C.cajan_43920, C.cajan_38189, C.cajan_09339, C.cajan_23661, C.cajan_35417, C.cajan_35766, C.cajan_43360,
C.cajan_11999, C.cajan_21485, C.cajan_30937, C.cajan_38246, C.cajan_42426, C.cajan_01748, C.cajan_27197, C.cajan_14037, C.cajan_48391, C.cajan_32149, C.cajan_06041, C.cajan_33120, C.cajan_09952, C.cajan_14325, C.cajan_36165, C.cajan_43842, C.cajan_22168, C.cajan_08246, C.cajan_38865, C.cajan_07225, C.cajan_40715, C.cajan_24196, C.cajan_26790, C.cajan_09463, C.cajan_27963,
C.cajan_46069, C.cajan_05182, C.cajan_19907, C.cajan_18326, C.cajan_23556, C.cajan_35506, C.cajan_12370, C.cajan_37689, C.cajan_03222, C.cajan_16647, C.cajan_09657, C.cajan_39160, C.cajan_05924, C.cajan_35361, C.cajan_09773, C.cajan_07964, C.cajan_34200, C.cajan_27166, C.cajan_05631, C.cajan_04161, C.cajan_25203, C.cajan_06946, C.cajan_15587, C.cajan_03272, C.cajan_32998,
C.cajan_31019, C.cajan_41827, C.cajan_24902, C.cajan_32711, C.cajan_03300, C.cajan_25974, C.cajan_40155, C.cajan_07761, C.cajan_20286
